Glutathione biosynthesis in Aspergillus campestris IBT 28561

Class: Sulfur metabolism. Proteins placed by automatic annotation (unreviewed entries).

Sub-pathway: glutathione from L-cysteine and L-glutamate
Step 1 of 2: glutamate--cysteine ligase (EC 6.3.2.2). Genes: P168DRAFT_262843 (A0A2I1DF06)
  L-cysteine + L-glutamate + ATP = gamma-L-glutamyl-L-cysteine + ADP + phosphate + H(+) [RHEA:13285]
Step 2 of 2: glutathione synthase (EC 6.3.2.3). Genes: P168DRAFT_269400 (A0A2I1D3K4), P168DRAFT_309067 (A0A2I1DBH7)
  gamma-L-glutamyl-L-cysteine + glycine + ATP = glutathione + ADP + phosphate + H(+) [RHEA:13557]

Not placed at a step:
Other members. Genes: P168DRAFT_275231 (A0A2I1CT32)
